L-cysteine biosynthesis in Oreochromis niloticus

Class: Amino-acid biosynthesis. Proteins placed by automatic annotation (unreviewed entries).

Sub-pathway: L-cysteine from L-homocysteine and L-serine
Step 1 of 2: cystathionine beta-synthase (EC 4.2.1.22). Genes: LOC100707752 (I3J0I1), ENSONIG00000030472.1 (A0A669B5R0)
  L-homocysteine + L-serine = L,L-cystathionine + H2O [RHEA:10112]
Step 2 of 2: cystathionine gamma-lyase (EC 4.4.1.1); homocysteine desulfhydrase (EC 4.4.1.2). Genes: cth (A0A669ECN3)
  L,L-cystathionine + H2O = 2-oxobutanoate + L-cysteine + NH4(+) [RHEA:14005]
  L-homocysteine + H2O = 2-oxobutanoate + hydrogen sulfide + NH4(+) + H(+) [RHEA:14501]
  L-homoserine = 2-oxobutanoate + NH4(+) [RHEA:24923]
  L-cysteine + H2O = hydrogen sulfide + pyruvate + NH4(+) + H(+) [RHEA:24931]
  L-selenocystathionine + H2O = L-selenocysteine + 2-oxobutanoate + NH4(+) [RHEA:31151]
Step 2 of 2: cystathionine gamma-lyase (EC 4.4.1.1); homocysteine desulfhydrase (EC 4.4.1.2). Genes: cth (I3J384)
  L,L-cystathionine + H2O = 2-oxobutanoate + L-cysteine + NH4(+) [RHEA:14005]
  L-homocysteine + H2O = 2-oxobutanoate + hydrogen sulfide + NH4(+) + H(+) [RHEA:14501]
  L-cysteine + H2O = hydrogen sulfide + pyruvate + NH4(+) + H(+) [RHEA:24931]
  L-homoserine = 2-oxobutanoate + NH4(+) [RHEA:24923]
  L-selenocystathionine + H2O = L-selenocysteine + 2-oxobutanoate + NH4(+) [RHEA:31151]
Step 2 of 2: cystathionine gamma-lyase (EC 4.4.1.1); homocysteine desulfhydrase (EC 4.4.1.2). Genes: cth (A0A669AZU0)
  L,L-cystathionine + H2O = 2-oxobutanoate + L-cysteine + NH4(+) [RHEA:14005]
  L-homoserine = 2-oxobutanoate + NH4(+) [RHEA:24923]
  L-homocysteine + H2O = 2-oxobutanoate + hydrogen sulfide + NH4(+) + H(+) [RHEA:14501]
  L-cysteine + H2O = hydrogen sulfide + pyruvate + NH4(+) + H(+) [RHEA:24931]
  L-selenocystathionine + H2O = L-selenocysteine + 2-oxobutanoate + NH4(+) [RHEA:31151]
Step 2 of 2: cystathionine gamma-lyase (EC 4.4.1.1); homocysteine desulfhydrase (EC 4.4.1.2). Genes: cth (A0A669EUB1)
  L,L-cystathionine + H2O = 2-oxobutanoate + L-cysteine + NH4(+) [RHEA:14005]
  L-homoserine = 2-oxobutanoate + NH4(+) [RHEA:24923]
  L-cysteine + H2O = hydrogen sulfide + pyruvate + NH4(+) + H(+) [RHEA:24931]
  L-homocysteine + H2O = 2-oxobutanoate + hydrogen sulfide + NH4(+) + H(+) [RHEA:14501]
  L-selenocystathionine + H2O = L-selenocysteine + 2-oxobutanoate + NH4(+) [RHEA:31151]
Step 2 of 2: cystathionine gamma-lyase (EC 4.4.1.1); homocysteine desulfhydrase (EC 4.4.1.2). Genes: cth (I3J383)
  L,L-cystathionine + H2O = 2-oxobutanoate + L-cysteine + NH4(+) [RHEA:14005]
  L-cysteine + H2O = hydrogen sulfide + pyruvate + NH4(+) + H(+) [RHEA:24931]
  L-homocysteine + H2O = 2-oxobutanoate + hydrogen sulfide + NH4(+) + H(+) [RHEA:14501]
  L-homoserine = 2-oxobutanoate + NH4(+) [RHEA:24923]
  L-selenocystathionine + H2O = L-selenocysteine + 2-oxobutanoate + NH4(+) [RHEA:31151]
